MapMan bin: Solute transport > carrier-mediated transport > IT superfamily > DASS family > di-/tricarboxylate transporter (TDT)
Species: Trifolium pratense
Database: MapMan bin assignment (PLAZA 5.0)
Identifier: 24.2.7.1.1
Parent bin: Solute transport > carrier-mediated transport > IT superfamily > DASS family

Genes assigned to this bin (3):
- TPR.G30453
- TPR.G5945
- TPR.G30452
